EMBL GEMs Tenacibaculum holothuriorum S2 2: Threonine and Lysine Metabolism
Organism: Tenacibaculum holothuriorum S2 2
11 reactions and 13 genes.
The model file names no subsystems; reactions are grouped by the subsystem or pathway that their identifiers have in BiGG, VMH, KEGG or MetaCyc, so a group may be only a fragment of its pathway.

- L-Aspartate + ATP <-> 4-Phospho-L-aspartate + ADP in the cytosol. Aspartate kinase (EC 2.7.2.4), encoded by WP_086029552.1 or WP_086030556.1.
- L-Aspartate 4-semialdehyde + NADP+ + Phosphate <-> 4-Phospho-L-aspartate + H+ + NADPH in the cytosol. Aspartate-semialdehyde dehydrogenase (EC 1.2.1.11), encoded by WP_086031503.1.
- L-Allo-threonine + NADP+ <-> L-2-Amino-3-oxobutanoate + H+ + NADPH in the cytosol. L-allo-threonine dehydrogenase (EC 1.1.1.381), encoded by WP_086029796.1.
- L-Homoserine + NADP+ <-> L-Aspartate 4-semialdehyde + H+ + NADPH in the cytosol. Homoserine dehydrogenase (NADPH) (EC 1.1.1.3), encoded by WP_086030556.1.
- L-Aspartate 4-semialdehyde + Pyruvate -> 2,3-Dihydrodipicolinate + H+ + 2 H2O in the cytosol. Dihydrodipicolinate synthase, encoded by WP_086030830.1 or WP_086031168.1.
- H2O + N-Succinyl-LL-2,6-diaminoheptanedioate -> LL-2,6-Diaminoheptanedioate + Succinate in the cytosol. Succinyl-diaminopimelate desuccinylase (EC 3.5.1.18), encoded by WP_086030549.1.
- LL-2,6-Diaminoheptanedioate <-> Meso-2,6-Diaminoheptanedioate in the cytosol. Diaminopimelate epimerase (EC 5.1.1.7), encoded by WP_086030819.1.
- Meso-2,6-Diaminoheptanedioate + H+ -> CO2 + L-Lysine in the cytosol. Diaminopimelate decarboxylase (EC 4.1.1.20), encoded by WP_086028937.1.
- 2-Oxoglutarate + N-Succinyl-LL-2,6-diaminoheptanedioate <-> L-Glutamate + N-Succinyl-2-L-amino-6-oxoheptanedioate in the cytosol. Succinyldiaminopimelate transaminase (EC 2.6.1.17), encoded by WP_086029317.1 or WP_086031717.1.
- H2O + Succinyl-CoA + 2,3,4,5-Tetrahydrodipicolinate -> CoA + N-Succinyl-2-L-amino-6-oxoheptanedioate in the cytosol. Tetrahydrodipicolinate succinylase (EC 2.3.1.117), encoded by WP_086029167.1.
- H2O + O-Phospho-L-homoserine -> Phosphate + L-Threonine in the cytosol. Threonine synthase (EC 4.2.3.1), encoded by WP_086030557.1.

Genes: WP_086031503.1, WP_086029552.1, WP_086030556.1, WP_086029796.1, WP_086028937.1, WP_086030819.1, WP_086030830.1, WP_086031168.1, WP_086030549.1, WP_086029317.1, WP_086031717.1, WP_086029167.1, WP_086030557.1